Tetrahydrofolate interconversion in Grimontia indica

Class: One-carbon metabolism. Proteins placed by automatic annotation (unreviewed entries).

Member: glycine hydroxymethyltransferase (EC 2.1.2.1). Genes: glyA (D515_00200, R1GX75)
  (6R)-5,10-methylene-5,6,7,8-tetrahydrofolate + glycine + H2O = (6S)-5,6,7,8-tetrahydrofolate + L-serine [RHEA:15481]
Member: methylenetetrahydrofolate reductase (NADH) (EC 1.5.1.54); methylenetetrahydrofolate reductase [NAD(P)H] (EC 1.5.1.20). Genes: D515_01580 (R1GZX3)
  (6S)-5-methyl-5,6,7,8-tetrahydrofolate + NAD(+) = (6R)-5,10-methylene-5,6,7,8-tetrahydrofolate + NADH + H(+) [RHEA:19821]
Member: formate--tetrahydrofolate ligase (EC 6.3.4.3). Genes: fhs (D515_02325, R1GRU6)
  (6S)-5,6,7,8-tetrahydrofolate + formate + ATP = (6R)-10-formyltetrahydrofolate + ADP + phosphate [RHEA:20221]
Member: methylenetetrahydrofolate dehydrogenase (NADP(+)) (EC 1.5.1.5); methenyltetrahydrofolate cyclohydrolase (EC 3.5.4.9). Genes: folD (D515_02554, R1ILK5)
  (6R)-5,10-methylene-5,6,7,8-tetrahydrofolate + NADP(+) = (6R)-5,10-methenyltetrahydrofolate + NADPH [RHEA:22812]
  (6R)-5,10-methenyltetrahydrofolate + H2O = (6R)-10-formyltetrahydrofolate + H(+) [RHEA:23700]
Other members. Genes: D515_02324 (R1GRG8)
